Phenylalanine, tyrosine and tryptophan biosynthesis - Halarcobacter ebronensis
KEGG pathway hebr00400
Organism: Halarcobacter ebronensis (Prokaryotes > Bacteria > Campylobacterota > Halarcobacter)
The steps and any description are KEGG's general ones. This genome's genes are matched to them by orthology.
Class: Metabolism > Amino acid metabolism

Shikimate pathway, phosphoenolpyruvate + erythrose-4P => chorismate (module M00022, complete in this genome)
Step 1: Phosphoenolpyruvate + D-Erythrose 4-phosphate => 2-Dehydro-3-deoxy-D-arabino-heptonate 7-phosphate. Phosphoenolpyruvate + D-Erythrose 4-phosphate + H2O <=> 2-Dehydro-3-deoxy-D-arabino-heptonate 7-phosphate + Orthophosphate (R01826, EC 2.5.1.54). Catalysed by 3-deoxy-7-phosphoheptulonate synthase: aroG (AEBR_2720).
Step 2: 2-Dehydro-3-deoxy-D-arabino-heptonate 7-phosphate => 3-Dehydroquinate. 2-Dehydro-3-deoxy-D-arabino-heptonate 7-phosphate <=> 3-Dehydroquinate + Orthophosphate (R03083, EC 4.2.3.4). Catalysed by 3-dehydroquinate synthase: aroB (AEBR_1285).
Step 3: 3-Dehydroquinate <=> 3-Dehydroshikimate. 3-Dehydroquinate <=> 3-Dehydroshikimate + H2O (R03084, EC 4.2.1.10). Catalysed by 3-dehydroquinate dehydratase II: aroD (AEBR_0675).
Step 4: 3-Dehydroshikimate <=> Shikimate. Shikimate + NADP+ <=> 3-Dehydroshikimate + NADPH + H+ (R02413, EC 1.1.1.25). Catalysed by shikimate dehydrogenase: aroE (AEBR_1701).
Step 5: Shikimate => Shikimate 3-phosphate. ATP + Shikimate <=> ADP + Shikimate 3-phosphate (R02412, EC 2.7.1.71). Catalysed by shikimate kinase: aroK (AEBR_0548).
Step 6: Shikimate 3-phosphate <=> 5-O-(1-Carboxyvinyl)-3-phosphoshikimate. Phosphoenolpyruvate + Shikimate 3-phosphate <=> Orthophosphate + 5-O-(1-Carboxyvinyl)-3-phosphoshikimate (R03460, EC 2.5.1.19). Catalysed by 3-phosphoshikimate 1-carboxyvinyltransferase: aroA (AEBR_0438).
Step 7: 5-O-(1-Carboxyvinyl)-3-phosphoshikimate => Chorismate. 5-O-(1-Carboxyvinyl)-3-phosphoshikimate <=> Chorismate + Orthophosphate (R01714, EC 4.2.3.5). Catalysed by chorismate synthase: aroC (AEBR_2256).

Tryptophan biosynthesis, chorismate => tryptophan (module M00023, complete in this genome)
Step 1: Chorismate => Anthranilate. Chorismate + Ammonia <=> Anthranilate + Pyruvate + H2O (R00985, EC 4.1.3.27). Catalysed by anthranilate synthase component I: trpE (AEBR_0890); anthranilate synthase component II: trpG (AEBR_2557). Alternatively: Chorismate + L-Glutamine <=> Anthranilate + Pyruvate + L-Glutamate (R00986, EC 4.1.3.27). Catalysed by anthranilate synthase component I: trpE; anthranilate synthase component II: trpG.
Step 2: Anthranilate <=> N-(5-Phospho-D-ribosyl)anthranilate. N-(5-Phospho-D-ribosyl)anthranilate + Diphosphate <=> Anthranilate + 5-Phospho-alpha-D-ribose 1-diphosphate (R01073, EC 2.4.2.18). Catalysed by anthranilate phosphoribosyltransferase: trpD (AEBR_1489).
Step 3: N-(5-Phospho-D-ribosyl)anthranilate <=> 1-(2-Carboxyphenylamino)-1-deoxy-D-ribulose 5-phosphate (R03509, EC 5.3.1.24). Catalysed by phosphoribosylanthranilate isomerase: trpF (AEBR_1993).
Step 4: 1-(2-Carboxyphenylamino)-1-deoxy-D-ribulose 5-phosphate <=> Indoleglycerol phosphate. 1-(2-Carboxyphenylamino)-1-deoxy-D-ribulose 5-phosphate <=> Indoleglycerol phosphate + CO2 + H2O (R03508, EC 4.1.1.48). Catalysed by indole-3-glycerol phosphate synthase: trpC (AEBR_1983).
Step 5: Indoleglycerol phosphate <=> L-Tryptophan. L-Serine + Indoleglycerol phosphate <=> L-Tryptophan + D-Glyceraldehyde 3-phosphate + H2O (R02722, EC 4.2.1.20). Catalysed by tryptophan synthase alpha chain: trpA (AEBR_2406); tryptophan synthase beta chain: trpB1 (AEBR_0901); tryptophan synthase beta chain: trpB2 (AEBR_1462).

Tyrosine biosynthesis, chorismate => HPP => tyrosine (module M00025, partly present)
Step 1: Chorismate <=> Prephenate (R01715, EC 5.4.99.5). Catalysed by chorismate mutase / prephenate dehydratase: pheA (AEBR_0371).
Step 2: Prephenate <=> 3-(4-Hydroxyphenyl)pyruvate. Prephenate + NAD+ <=> 3-(4-Hydroxyphenyl)pyruvate + CO2 + NADH + H+ (R01728, EC 1.3.1.12). Catalysed by prephenate dehydrogenase: tyrA (AEBR_1548).
Step 3: 3-(4-Hydroxyphenyl)pyruvate <=> L-Tyrosine. L-Tyrosine + 2-Oxoglutarate <=> 3-(4-Hydroxyphenyl)pyruvate + L-Glutamate (R00734, EC 2.6.1.1, 2.6.1.9). Catalysed by aspartate aminotransferase: aspB (AEBR_1895); histidinol-phosphate aminotransferase: hisC (AEBR_0372), AEBR_2818.

Further reactions
  Prephenate => Phenylpyruvate. Prephenate <=> Phenylpyruvate + H2O + CO2 (R01373, EC 4.2.1.51). Catalysed by chorismate mutase / prephenate dehydratase: pheA.
  Phenylpyruvate <=> L-Phenylalanine. L-Phenylalanine + 2-Oxoglutarate <=> Phenylpyruvate + L-Glutamate (R00694, EC 2.6.1.1, 2.6.1.9). Catalysed by aspartate aminotransferase: aspB; histidinol-phosphate aminotransferase: hisC, AEBR_2818.
  L-Arogenate => L-Phenylalanine. L-Arogenate <=> L-Phenylalanine + H2O + CO2 (R00691, EC 4.2.1.51). Catalysed by chorismate mutase / prephenate dehydratase: pheA.
  Indoleglycerol phosphate <=> Indole. Indoleglycerol phosphate <=> Indole + D-Glyceraldehyde 3-phosphate (R02340, EC 4.2.1.20). Catalysed by tryptophan synthase alpha chain: trpA; tryptophan synthase beta chain: trpB1; tryptophan synthase beta chain: trpB2.
  Indole => L-Tryptophan. L-Serine + Indole <=> L-Tryptophan + H2O (R00674, EC 4.2.1.20). Catalysed by tryptophan synthase alpha chain: trpA; tryptophan synthase beta chain: trpB1; tryptophan synthase beta chain: trpB2.

Modules complete in this genome
  Shikimate pathway, phosphoenolpyruvate + erythrose-4P => chorismate (M00022)
  Tryptophan biosynthesis, chorismate => tryptophan (M00023)
